Organism: Calamus simplicifolius
Source: MapMan bin assignment (PLAZA 5.0)

Genes assigned to this bin (16):
CALSI_Maker00001102, CALSI_Maker00012666, CALSI_Maker00048565, CALSI_Maker00009892, CALSI_Maker00032465, CALSI_Maker00048592, CALSI_Maker00038382, CALSI_Maker00001103, CALSI_Maker00020110, CALSI_Maker00048581, CALSI_Maker00025889, CALSI_Maker00006617, CALSI_Maker00006470, CALSI_Maker00001107, CALSI_Maker00035296, CALSI_Maker00002241

MapMan bin: Lipid metabolism > sphingolipid biosynthesis > sphingobase hydroxylase (SBH)
Identifier: 5.4.4
Parent bin: Lipid metabolism > sphingolipid biosynthesis
